Organism: Streptococcus troglodytae. Proteins placed by automatic annotation (unreviewed entries).

Sub-pathway: L-valine from pyruvate
Step 1 of 4: acetolactate synthase (EC 2.2.1.6). Genes: ilvH (SRT_18760, A0A1L7LLR2), ilvB (SRT_18770, A0A1L7LLZ0)
  2 pyruvate + H(+) = (2S)-2-acetolactate + CO2 [RHEA:25249]
Step 2 of 4: ketol-acid reductoisomerase (NADP(+)) (EC 1.1.1.86); ketol-acid reductoisomerase [NAD(P)(+)] (EC 1.1.1.383). Genes: ilvC (SRT_18750, A0A1L7LLT7)
  (2R)-2,3-dihydroxy-3-methylbutanoate + NADP(+) = (2S)-2-acetolactate + NADPH + H(+) [RHEA:22068]
  (2R,3R)-2,3-dihydroxy-3-methylpentanoate + NADP(+) = (S)-2-ethyl-2-hydroxy-3-oxobutanoate + NADPH + H(+) [RHEA:13493]
Step 3 of 4: dihydroxy-acid dehydratase (EC 4.2.1.9). Genes: ilvD (SRT_20470, A0A1L7LMF0)
  (2R)-2,3-dihydroxy-3-methylbutanoate = 3-methyl-2-oxobutanoate + H2O [RHEA:24809]
  (2R,3R)-2,3-dihydroxy-3-methylpentanoate = (S)-3-methyl-2-oxopentanoate + H2O [RHEA:27694]
Step 4 of 4: branched-chain-amino-acid transaminase (EC 2.6.1.42). Genes: ilvE (SRT_08430, A0A1L7LIR2)
  L-valine + 2-oxoglutarate = 3-methyl-2-oxobutanoate + L-glutamate [RHEA:24813]
  L-isoleucine + 2-oxoglutarate = (S)-3-methyl-2-oxopentanoate + L-glutamate [RHEA:24801]
  L-leucine + 2-oxoglutarate = 4-methyl-2-oxopentanoate + L-glutamate [RHEA:18321]

Pathway: L-valine biosynthesis (amino-acid biosynthesis) in Streptococcus troglodytae.
